Transport, Outer Membrane Porin in Shewanella pealeana ATCC 700345 (part 2 of 2)
Subsystem of EMBL GEMs Shewanella pealeana ATCC 700345, a genome-scale metabolic model of Shewanella pealeana ATCC 700345. It holds 195 reactions and 7 genes.
The model file names no subsystems; reactions are grouped by the subsystem or pathway that their identifiers have in BiGG, VMH, KEGG or MetaCyc, so a group may be only a fragment of its pathway.

99. Glycine betaine transport via diffusion (extracellular to periplasm) (GLYBtex)
   Glycine betaine [extracellular space] <-> Glycine betaine [periplasm]
   Genes: WP_012155328.1 or WP_012156579.1

100. Glycerol-2-phosphate transport via diffusion (extracellular to periplasm) (GLYC2Ptex)
   Glycerol 2-phosphate [extracellular space] <-> Glycerol 2-phosphate [periplasm]
   Genes: WP_012155328.1 or WP_012156579.1

101. Glycerol-3-phosphate transport via diffusion (extracellular to periplasm) (GLYC3Ptex)
   Glycerol 3-phosphate [extracellular space] <-> Glycerol 3-phosphate [periplasm]
   Genes: WP_012155328.1 or WP_012156579.1

102. D-glycerate transport via diffusion (extracellular to periplasm) (GLYCAtex)
   (R)-Glycerate [extracellular space] <-> (R)-Glycerate [periplasm]
   Genes: WP_012155328.1 or WP_012156579.1

103. Glycolate transport via diffusion (extracellular to periplasm) (GLYCLTtex)
   Glycolate [extracellular space] <-> Glycolate [periplasm]
   Genes: WP_012155328.1 or WP_012156579.1

104. Glycerol transport via diffusion (extracellular to periplasm) (GLYCtex)
   Glycerol [extracellular space] <-> Glycerol [periplasm]
   Genes: WP_012153361.1 or WP_012155328.1 or WP_012156579.1 or WP_012156819.1

105. Glycine transport via diffusion (extracellular to periplasm) (GLYtex)
   Glycine [extracellular space] <-> Glycine [periplasm]
   Genes: WP_012155328.1 or WP_012156579.1

106. GMP transport via diffusion (extracellular to periplasm) (GMPtex)
   GMP [extracellular space] <-> GMP [periplasm]
   Genes: WP_012155328.1 or WP_012156579.1

107. Guanosine transport via diffusion (extracellular to periplasm) (GSNtex)
   Guanosine [extracellular space] <-> Guanosine [periplasm]
   Genes: WP_012155328.1 or WP_012156579.1

108. Glutathione transport via diffusion (extracellular to periplasm) (GTHRDtex)
   Reduced glutathione [extracellular space] <-> Reduced glutathione [periplasm]
   Genes: WP_012155328.1 or WP_012156579.1

109. Hydrogen peroxide transport via diffusion (external) (H2O2tex)
   Hydrogen peroxide [extracellular space] <-> Hydrogen peroxide [periplasm]
   Genes: WP_012155328.1 or WP_012156579.1

110. H2O transport via diffusion (extracellular to periplasm) (H2Otex)
   H2O [extracellular space] <-> H2O [periplasm]
   Genes: WP_012153361.1 or WP_012154185.1 or WP_012155328.1 or WP_012155931.1 or WP_012156579.1 or WP_012156819.1 (can also be spontaneous)

111. H2s transport via diffusion (extracellular to periplasm) (H2Stex)
   Hydrogen sulfide [extracellular space] <-> Hydrogen sulfide [periplasm]
   Genes: WP_012155328.1 or WP_012156579.1

112. Hydrogen transport via diffusion (extracellular to periplasm) (H2tex)
   H2 [extracellular space] <-> H2 [periplasm]
   Genes: WP_012153361.1 or WP_012155328.1 or WP_012156579.1 or WP_012156819.1

113. 3-hydroxycinnamic acid transport via diffusion (extracellular to periplasm) (HCINNMtex)
   3-hydroxycinnamic acid [extracellular space] <-> 3-hydroxycinnamic acid [periplasm]
   Genes: WP_012155328.1 or WP_012156579.1

114. Mercury (Hg+2) transport via diffusion (extracellular to periplasm) (HG2tex)
   Hg2+ [extracellular space] <-> Hg2+ [periplasm]
   Genes: WP_012155328.1 or WP_012156579.1

115. L-histidine transport via diffusion (extracellular to periplasm) (HIStex)
   L-Histidine [extracellular space] <-> L-Histidine [periplasm]
   Genes: WP_012155328.1 or WP_012156579.1

116. L-homoserine transport via diffusion (extracellular to periplasm) (HOMtex)
   L-Homoserine [extracellular space] <-> L-Homoserine [periplasm]
   Genes: WP_012155328.1 or WP_012156579.1

117. Proton transport via diffusion (extracellular to periplasm) (Htex)
   H+ [extracellular space] <-> H+ [periplasm]
   Genes: WP_012153361.1 or WP_012155328.1 or WP_012156579.1 or WP_012156819.1

118. Hexanoate transport via diffusion (extracellular to periplasm) (HXAtex)
   Hexanoate (n-C6:0) [extracellular space] <-> Hexanoate (n-C6:0) [periplasm]
   Genes: WP_012155328.1 or WP_012156579.1

119. Hypoxanthine transport via diffusion (extracellular to periplasm) (HYXNtex)
   Hypoxanthine [extracellular space] <-> Hypoxanthine [periplasm]
   Genes: WP_012153361.1 or WP_012155328.1 or WP_012156579.1 or WP_012156819.1

120. Citrate transport via diffusion extracellular to periplasm (ICITtex)
   Isocitrate [extracellular space] <-> Isocitrate [periplasm]
   Genes: WP_012154692.1 or WP_012155328.1 or WP_012156579.1

121. L-isoleucine transport via diffusion (extracellular to periplasm) (ILEtex)
   L-Isoleucine [extracellular space] <-> L-Isoleucine [periplasm]
   Genes: WP_012153361.1 or WP_012155328.1 or WP_012156579.1 or WP_012156819.1

122. IMP transport via diffusion (extracellular to periplasm) (IMPtex)
   IMP [extracellular space] <-> IMP [periplasm]
   Genes: WP_012155328.1 or WP_012156579.1

123. Indole transport via diffusion (extracellular to periplasm) (INDOLEtex)
   Indole [extracellular space] <-> Indole [periplasm]
   Genes: WP_012155328.1 or WP_012156579.1

124. Inositol transport via diffusion (extracellular to periplasm) (INSTtex)
   Myo-Inositol [extracellular space] <-> Myo-Inositol [periplasm]
   Genes: WP_012155328.1 or WP_012156579.1

125. Potassium transport via diffusion (extracellular to periplasm) (Ktex)
   Potassium [extracellular space] <-> Potassium [periplasm]
   Genes: WP_012153361.1 or WP_012155328.1 or WP_012156579.1 or WP_012156819.1

126. L-alanyl-D-glutamate transport via diffusion (extracellular to periplasm) (LALADGLUtex)
   L-alanine-D-glutamate [extracellular space] <-> L-alanine-D-glutamate [periplasm]
   Genes: WP_012155328.1 or WP_012156579.1

127. L-alanyl-L-glutamate transport via diffusion (extracellular to periplasm) (LALALGLUtex)
   L-alanine-L-glutamate [extracellular space] <-> L-alanine-L-glutamate [periplasm]
   Genes: WP_012155328.1 or WP_012156579.1

128. Lactose transport via diffusion (extracellular to periplasm) (LCTStex)
   Lactose [extracellular space] <-> Lactose [periplasm]
   Genes: WP_012155328.1 or WP_012156579.1

129. L-leucine transport via diffusion (extracellular to periplasm) (LEUtex)
   L-Leucine [extracellular space] <-> L-Leucine [periplasm]
   Genes: WP_012153361.1 or WP_012155328.1 or WP_012156579.1 or WP_012156819.1

130. L-lactate transport via diffusion (extracellular to periplasm) (L_LACtex)
   L-Lactate [extracellular space] <-> L-Lactate [periplasm]
   Genes: WP_012155328.1 or WP_012156579.1

131. L-lysine transport via diffusion (extracellular to periplasm) (LYStex)
   L-Lysine [extracellular space] <-> L-Lysine [periplasm]
   Genes: WP_012153361.1 or WP_012155328.1 or WP_012156579.1 or WP_012156819.1

132. Malate transport via diffusion (extracellular to periplasm) (MALtex)
   L-Malate [extracellular space] <-> L-Malate [periplasm]
   Genes: WP_012155328.1 or WP_012156579.1

133. Melibiose transport via diffusion (extracellular to periplasm) (MELIBtex)
   Melibiose [extracellular space] <-> Melibiose [periplasm]
   Genes: WP_012155328.1 or WP_012156579.1

134. Methanol transport via diffusion (extracellular to periplasm) (MEOHtex)
   Methanol [extracellular space] <-> Methanol [periplasm]
   Genes: WP_012153361.1 or WP_012155328.1 or WP_012156579.1 or WP_012156819.1

135. Magnesium (Mg+2) transport via diffusion (extracellular to periplasm) (MG2tex)
   Magnesium [extracellular space] <-> Magnesium [periplasm]
   Genes: WP_012153361.1 or WP_012155328.1 or WP_012156579.1 or WP_012156819.1

136. Minocycline transport via diffusion (extracellular to periplasm) (MINCYCtex)
   Minocycline [extracellular space] <-> Minocycline [periplasm]
   Genes: WP_012155328.1 or WP_012156579.1

137. Manganese (Mn+2) transport via diffusion (extracellular to periplasm) (MNtex)
   Mn2+ [extracellular space] <-> Mn2+ [periplasm]
   Genes: WP_012153361.1 or WP_012155328.1 or WP_012156579.1 or WP_012156819.1

138. Nitrious oxide transport via diffusion (extracellular to periplasm) (N2Otex)
   Nitrous oxide [extracellular space] <-> Nitrous oxide [periplasm]
   Genes: WP_012155328.1 or WP_012156579.1

139. Nicotinic acid transport via diffusion (extracellular to periplasm) (NACtex)
   Nicotinate [extracellular space] <-> Nicotinate [periplasm]
   Genes: WP_012155328.1 or WP_012156579.1

140. Sodium transport via diffusion (extracellular to periplasm) (NAtex)
   Sodium [extracellular space] <-> Sodium [periplasm]
   Genes: WP_012153361.1 or WP_012155328.1 or WP_012156579.1 or WP_012156819.1

141. Ammonia transport via diffusion (extracellular to periplasm) (NH4tex)
   Ammonium [extracellular space] <-> Ammonium [periplasm]
   Genes: WP_012153361.1 or WP_012155328.1 or WP_012156579.1 or WP_012156819.1 (can also be spontaneous)

142. Nickel transport via diffusion (extracellular to periplasm) (NI2tex)
   Nickel [extracellular space] <-> Nickel [periplasm]
   Genes: WP_012153361.1 or WP_012155328.1 or WP_012156579.1 or WP_012156819.1

143. NMN transport via diffusion (extracellular to periplasm) (NMNtex)
   NMN [extracellular space] <-> NMN [periplasm]
   Genes: WP_012155328.1 or WP_012156579.1

144. Nitrite transport via diffusion (extracellular to periplasm) (NO2tex)
   Nitrite [extracellular space] <-> Nitrite [periplasm]
   Genes: WP_012153361.1 or WP_012155328.1 or WP_012156579.1 or WP_012156819.1

145. Nitrate transport via diffusion (extracellular to periplasm) (NO3tex)
   Nitrate [extracellular space] <-> Nitrate [periplasm]
   Genes: WP_012153361.1 or WP_012155328.1 or WP_012156579.1 or WP_012156819.1

146. Nitric oxide transport via diffusion (extracellular to periplasm) (NOtex)
   Nitric oxide [extracellular space] <-> Nitric oxide [periplasm]
   Genes: WP_012155328.1 or WP_012156579.1

147. Oxygen transport via diffusion (extracellular to periplasm) (O2tex)
   O2 [extracellular space] <-> O2 [periplasm]
   Genes: WP_012155328.1 or WP_012156579.1

148. Oxaloacetate transport via diffusion extracellular to periplasm (OAAtex), EC 5.3.2.2
   Oxaloacetate [extracellular space] <-> Oxaloacetate [periplasm]
   Genes: WP_012154692.1 or WP_012155328.1 or WP_012156579.1

149. Octanoate transport via diffusion (extracellular to periplasm) (OCTAtex)
   Octanoate (n-C8:0) [extracellular space] <-> Octanoate (n-C8:0) [periplasm]
   Genes: WP_012155328.1 or WP_012156579.1

150. Ornithine transport via diffusion (extracellular to periplasm) (ORNtex)
   Ornithine [extracellular space] <-> Ornithine [periplasm]
   Genes: WP_012155328.1 or WP_012156579.1

151. Orotate transport via diffusion (extracellular to periplasm) (OROTtex)
   Orotate [extracellular space] <-> Orotate [periplasm]
   Genes: WP_012155328.1 or WP_012156579.1

152. Phenethylacetaldehyde transport via diffusion (extracellular to periplasm) (PACALDtex)
   Phenylacetaldehyde [extracellular space] <-> Phenylacetaldehyde [periplasm]
   Genes: WP_012155328.1 or WP_012156579.1

153. Phosphate transport via diffusion (extracellular to periplasm) (PItex)
   Phosphate [extracellular space] <-> Phosphate [periplasm]
   Genes: WP_012153361.1 or WP_012155328.1 or WP_012156579.1 or WP_012156819.1

154. Pantothenate transport via diffusion (extracellular to periplasm) (PNTOtex)
   (R)-Pantothenate [extracellular space] <-> (R)-Pantothenate [periplasm]
   Genes: WP_012155328.1 or WP_012156579.1

155. Propionate transport via diffusion (PPAtex)
   Propionate (n-C3:0) [extracellular space] <-> Propionate (n-C3:0) [periplasm]
   Genes: WP_012153361.1 or WP_012155328.1 or WP_012156579.1 or WP_012156819.1

156. 3-phenylpropionate transport via diffusion (extracellular to periplasm) (PPPNtex)
   Phenylpropanoate [extracellular space] <-> Phenylpropanoate [periplasm]
   Genes: WP_012155328.1 or WP_012156579.1

157. L-Prolinylglycine transport via diffusion (extracellular to periplasm) (PROGLYtex)
   L-Prolinylglycine [extracellular space] <-> L-Prolinylglycine [periplasm]
   Genes: WP_012155328.1 or WP_012156579.1

158. L-proline transport via diffusion (extracellular to periplasm) (PROtex)
   L-Proline [extracellular space] <-> L-Proline [periplasm]
   Genes: WP_012155328.1 or WP_012156579.1

159. Putrescine transport via diffusion (extracellular to periplasm) (PTRCtex)
   Putrescine [extracellular space] <-> Putrescine [periplasm]
   Genes: WP_012155328.1 or WP_012156579.1

160. Pyruvate transport via diffusion (extracellular to periplasm) (PYRtex)
   Pyruvate [extracellular space] <-> Pyruvate [periplasm]
   Genes: WP_012153361.1 or WP_012155328.1 or WP_012156579.1 or WP_012156819.1

161. Quinate transport via diffusion (extracellular to periplasm) (QUIN2tex)
   Quinate [extracellular space] <-> Quinate [periplasm]
   Genes: WP_012155328.1 or WP_012156579.1

162. Raffinose transport transport via diffusion extracellular to periplasm (RAFFtex)
   Raffinose [extracellular space] <-> Raffinose [periplasm]
   Genes: WP_012154692.1 or WP_012155328.1 or WP_012156579.1

163. Ribose transport via diffusion (extracellular to periplasm) (RIBtex)
   D-Ribose [extracellular space] <-> D-Ribose [periplasm]
   Genes: WP_012155328.1 or WP_012156579.1

164. L-serine transport via diffusion (extracellular to periplasm) (SERtex)
   L-Serine [extracellular space] <-> L-Serine [periplasm]
   Genes: WP_012155328.1 or WP_012156579.1

165. Sulfite transport via diffusion (extracellular to periplasm) (SO3tex)
   Sulfite [extracellular space] <-> Sulfite [periplasm]
   Genes: WP_012153361.1 or WP_012155328.1 or WP_012156579.1 or WP_012156819.1

166. Sulfate transport via diffusion (extracellular to periplasm) (SO4tex)
   Sulfate [extracellular space] <-> Sulfate [periplasm]
   Genes: WP_012153361.1 or WP_012155328.1 or WP_012156579.1 or WP_012156819.1

167. Succinate transport via diffusion (extracellular to periplasm) (SUCCtex)
   Succinate [extracellular space] <-> Succinate [periplasm]
   Genes: WP_012155328.1 or WP_012156579.1

168. Sucrose transport transport via diffusion (extracellular to periplasm) (SUCRtex)
   Sucrose [extracellular space] <-> Sucrose [periplasm]
   Genes: WP_012155328.1 or WP_012156579.1

169. D-tartrate transport via diffusion (extracellular to periplasm) (TARTRDtex)
   D-tartrate [extracellular space] <-> D-tartrate [periplasm]
   Genes: WP_012155328.1 or WP_012156579.1

170. Taurine transport via diffusion (extracellular to periplasm) (TAURtex)
   Taurine [extracellular space] <-> Taurine [periplasm]
   Genes: WP_012153361.1 or WP_012155328.1 or WP_012156579.1 or WP_012156819.1

171. Thiocyanate transport via diffusion (extracellular to periplasm) (TCYNTtex)
   Thiocyanate [extracellular space] <-> Thiocyanate [periplasm]
   Genes: WP_012155328.1 or WP_012156579.1

172. Tetrathionate transport via diffusion extracellular to periplasm (TETtex)
   Tetrathionate [extracellular space] <-> Tetrathionate [periplasm]
   Genes: WP_012154692.1 or WP_012155328.1 or WP_012156579.1

173. Thymidine transport via diffusion (extracellular to periplasm) (THMDtex)
   Thymidine [extracellular space] <-> Thymidine [periplasm]
   Genes: WP_012155328.1 or WP_012156579.1

174. L-threonine transport via diffusion (extracellular to periplasm) (THRtex)
   L-Threonine [extracellular space] <-> L-Threonine [periplasm]
   Genes: WP_012155328.1 or WP_012156579.1

175. Trimethylamine N-oxide transport via diffusion (extracellular to periplasm) (TMAOtex)
   Trimethylamine N-oxide [extracellular space] <-> Trimethylamine N-oxide [periplasm]
   Genes: WP_012155328.1 or WP_012156579.1

176. Trimethylamine transport via diffusion (extracellular to periplasm) (TMAtex)
   Trimethylamine [extracellular space] <-> Trimethylamine [periplasm]
   Genes: WP_012155328.1 or WP_012156579.1

177. Trehalose transport via diffusion (extracellular to periplasm) (TREtex)
   Trehalose [extracellular space] <-> Trehalose [periplasm]
   Genes: WP_012155328.1 or WP_012156579.1

178. L-tryptophan transport via diffusion (extracellular to periplasm) (TRPtex)
   L-Tryptophan [extracellular space] <-> L-Tryptophan [periplasm]
   Genes: WP_012155328.1 or WP_012156579.1

179. Thiosulfate transport via diffusion (extracellular to periplasm) (TSULtex)
   Thiosulfate [extracellular space] <-> Thiosulfate [periplasm]
   Genes: WP_012153361.1 or WP_012155328.1 or WP_012156579.1 or WP_012156819.1

180. Tetracycline transport via diffusion (extracellular to periplasm) (TTRCYCtex)
   Tetracycline [extracellular space] <-> Tetracycline [periplasm]
   Genes: WP_012155328.1 or WP_012156579.1

181. Tyramine transport via diffusion (extracellular to periplasm) (TYMtex)
   Tyramine [extracellular space] <-> Tyramine [periplasm]
   Genes: WP_012155328.1 or WP_012156579.1

182. L-tyrosine transport via diffusion (extracellular to periplasm) (TYRtex)
   L-Tyrosine [extracellular space] <-> L-Tyrosine [periplasm]
   Genes: WP_012155328.1 or WP_012156579.1

183. UDP-N-acetyl-D-glucosamine transport via diffusion (extracellular to periplasm) (UACGAMtex)
   UDP-N-acetyl-D-glucosamine [extracellular space] <-> UDP-N-acetyl-D-glucosamine [periplasm]
   Genes: WP_012155328.1 or WP_012156579.1

184. UDP-N-acetyl-D-galactosamine transport via diffusion (extracellular to periplasm) (UDPACGALtex)
   UDP-N-acetyl-D-galactosamine [extracellular space] <-> UDP-N-acetyl-D-galactosamine [periplasm]
   Genes: WP_012155328.1 or WP_012156579.1

185. UDPgalactose transport via diffusion (extracellular to periplasm) (UDPGALtex)
   UDPgalactose [extracellular space] <-> UDPgalactose [periplasm]
   Genes: WP_012155328.1 or WP_012156579.1

186. UDP-D-glucuronate transport via diffusion (extracellular to periplasm) (UDPGLCURtex)
   UDP-D-glucuronate [extracellular space] <-> UDP-D-glucuronate [periplasm]
   Genes: WP_012155328.1 or WP_012156579.1

187. UDPglucose transport via diffusion (extracellular to periplasm) (UDPGtex)
   UDPglucose [extracellular space] <-> UDPglucose [periplasm]
   Genes: WP_012155328.1 or WP_012156579.1

188. UMP transport via diffusion (extracellular to periplasm) (UMPtex)
   UMP [extracellular space] <-> UMP [periplasm]
   Genes: WP_012155328.1 or WP_012156579.1

189. Urea transport via diffusion (extracellular to periplasm) (UREAtex)
   Urea [extracellular space] <-> Urea [periplasm]
   Genes: WP_012155328.1 or WP_012156579.1

190. L-valine transport via diffusion (extracellular to periplasm) (VALtex)
   L-Valine [extracellular space] <-> L-Valine [periplasm]
   Genes: WP_012153361.1 or WP_012155328.1 or WP_012156579.1 or WP_012156819.1

191. Xanthine transport via diffusion (extracellular to periplasm) (XANtex)
   Xanthine [extracellular space] <-> Xanthine [periplasm]
   Genes: WP_012155328.1 or WP_012156579.1

192. XMP transport via diffusion (extracellular to periplasm) (XMPtex)
   Xanthosine 5'-phosphate [extracellular space] <-> Xanthosine 5'-phosphate [periplasm]
   Genes: WP_012155328.1 or WP_012156579.1

193. Xanthosine transport via diffusion (extracellular to periplasm) (XTSNtex)
   Xanthosine [extracellular space] <-> Xanthosine [periplasm]
   Genes: WP_012155328.1 or WP_012156579.1

194. D-xylose transport via diffusion (extracellular to periplasm) (XYLtex)
   D-Xylose [extracellular space] <-> D-Xylose [periplasm]
   Genes: WP_012155328.1 or WP_012156579.1

195. Zinc (Zn+2) transport via diffusion (extracellular to periplasm) (Zn2tex)
   Zinc [extracellular space] <-> Zinc [periplasm]
   Genes: WP_012153361.1 or WP_012155328.1 or WP_012156579.1 or WP_012156819.1